Fatty acid biosynthesis in Neisseria meningitidis MC58

Class: Lipid metabolism. Proteins placed by automatic annotation (unreviewed entries).

Member: 3-oxoacyl-[acyl-carrier-protein] reductase (EC 1.1.1.100). Genes: fabG-2 (NMB1921, Q9JXR1)
  a (3R)-hydroxyacyl-[ACP] + NADP(+) = a 3-oxoacyl-[ACP] + NADPH + H(+) [RHEA:17397]
Member: beta-ketoacyl-[acyl-carrier-protein] synthase I (EC 2.3.1.41); beta-ketoacyl-[acyl-carrier-protein] synthase II (EC 2.3.1.179). Genes: fabF-1 (NMB0219, Q9K1D8)
  a fatty acyl-[ACP] + malonyl-[ACP] + H(+) = a 3-oxoacyl-[ACP] + holo-[ACP] + CO2 [RHEA:22836]
  (9Z)-hexadecenoyl-[ACP] + malonyl-[ACP] + H(+) = 3-oxo-(11Z)-octadecenoyl-[ACP] + holo-[ACP] + CO2 [RHEA:55040]
Other members. Genes: accB (NMB1860, Q7DD69)
